10090 (GEMsforTrophicLevels): Butanoate metabolism
Organism: Mus musculus
9 reactions and 21 genes.

1. HMR_0718, EC 1.1.99.2
   AKG + FADH2 => 2-hydroxyglutarate + FAD  (cytosol)
   Genes: L2hgdh

2. HMR_0719, EC 1.1.1.95
   AKG + H+ + NADH => 2-hydroxyglutarate + NAD+  (cytosol)
   Genes: Phgdh

3. HMR_1436, EC 6.2.1.16
   acetoacetate + ATP + CoA => acetoacetyl-CoA + AMP + PPi  (cytosol)
   Genes: Aacs
   Evidence: PMID 4073493

4. HMR_1434, EC 2.3.1.9
   acetoacetyl-CoA + CoA <=> 2 acetyl-CoA  (cytosol)
   Genes: Acat2 or Acat3
   Evidence: PMID 10064897, 10806397, 1121274, 11330060, 15733928, 1679347, 16927236, 17236799, 1735445, 1979337, 3194209, 6131897, 6378901, 7911016, 8241273

5. HMR_3163, EC 1.3.99.3
   butyryl-CoA + FAD => crotonyl-CoA + FADH2  (mitochondria)
   Genes: Acad9 or Acad10 or Acads or Acadsb or Acad8 or Acad12 or Acadm or Acad11
   Evidence: PMID 13295225, 3597357

6. HMR_7709, EC 4.2.1.55
   (R)-3-hydroxybutanoyl-CoA <=> crotonyl-CoA + H2O  (mitochondria)
   Genes: Echdc2

7. HMR_4461, EC 1.1.1.30
   (R)-3-hydroxybutanoate + NAD+ <=> acetoacetate + H+ + NADH  (mitochondria)
   Genes: Bdh2 or Bdh1
   Evidence: PMID 1639787, 3355176, 3705199, 475768, 719045, 7686368, 8608144, 8679568

8. HMR_4604, EC 2.3.3.10
   acetoacetyl-CoA + acetyl-CoA + H2O => CoA + H+ + HMG-CoA  (peroxisome)
   Genes: Hmgcs1
   Evidence: PMID 11087424, 11108725, 1358203, 7893153

9. HMR_5351, EC 1.1.1.27
   2-hydroxybutyrate + NAD+ <=> 2-oxobutyrate + H+ + NADH  (cytosol)
   Genes: Ldhb or Ldhc or Uevld or Ldhal6b